EMBL GEMs Halomonas halocynthiae DSM 14573: Transport, Inner Membrane
Organism: Halomonas halocynthiae DSM 14573
147 reactions and 69 genes.
The model file names no subsystems; reactions are grouped by the subsystem or pathway that their identifiers have in BiGG, VMH, KEGG or MetaCyc, so a group may be only a fragment of its pathway.

1. (S)-Propane-1,2-diol facilitated transport (periplasm) (12PPDStpp)
   (S)-Propane-1,2-diol [periplasm] <-> (S)-Propane-1,2-diol [cytosol]

2. 2-Acyl-sn-glycero-3-phosphoethanolamine (n-C12:0) transporter via facilitated diffusion (periplasm) (2AGPE120tipp)
   2-Acyl-sn-glycero-3-phosphoethanolamine (n-C12:0) [periplasm] -> 2-Acyl-sn-glycero-3-phosphoethanolamine (n-C12:0) [cytosol]

3. 2-Acyl-sn-glycero-3-phosphoethanolamine (n-C14:0) transporter via facilitated diffusion (periplasm) (2AGPE140tipp)
   2-Acyl-sn-glycero-3-phosphoethanolamine (n-C14:0) [periplasm] -> 2-Acyl-sn-glycero-3-phosphoethanolamine (n-C14:0) [cytosol]

4. 2-Acyl-sn-glycero-3-phosphoethanolamine (n-C14:1) transporter via facilitated diffusion (periplasm) (2AGPE141tipp)
   2-Acyl-sn-glycero-3-phosphoethanolamine (n-C14:1) [periplasm] -> 2-Acyl-sn-glycero-3-phosphoethanolamine (n-C14:1) [cytosol]

5. 2-Acyl-sn-glycero-3-phosphoethanolamine (n-C16:0) transporter via facilitated diffusion (periplasm) (2AGPE160tipp)
   2-Acyl-sn-glycero-3-phosphoethanolamine (n-C16:0) [periplasm] -> 2-Acyl-sn-glycero-3-phosphoethanolamine (n-C16:0) [cytosol]

6. 2-Acyl-sn-glycero-3-phosphoethanolamine (n-C16:1) transporter via facilitated diffusion (periplasm) (2AGPE161tipp)
   2-Acyl-sn-glycero-3-phosphoethanolamine (n-C16:1) [periplasm] -> 2-Acyl-sn-glycero-3-phosphoethanolamine (n-C16:1) [cytosol]

7. 2-Acyl-sn-glycero-3-phosphoethanolamine (n-C18:0) transporter via facilitated diffusion (periplasm) (2AGPE180tipp)
   2-Acyl-sn-glycero-3-phosphoethanolamine (n-C18:0) [periplasm] -> 2-Acyl-sn-glycero-3-phosphoethanolamine (n-C18:0) [cytosol]

8. 2-Acyl-sn-glycero-3-phosphoethanolamine (n-C18:1) transporter via facilitated diffusion (periplasm) (2AGPE181tipp)
   2-Acyl-sn-glycero-3-phosphoethanolamine (n-C18:1) [periplasm] -> 2-Acyl-sn-glycero-3-phosphoethanolamine (n-C18:1) [cytosol]

9. 2-Acyl-sn-glycero-3-phosphoglycerol (n-C12:0) transporter via facilitated diffusion (periplasm) (2AGPG120tipp)
   2-Acyl-sn-glycero-3-phosphoglycerol (n-C12:0) [periplasm] -> 2-Acyl-sn-glycero-3-phosphoglycerol (n-C12:0) [cytosol]

10. 2-Acyl-sn-glycero-3-phosphoglycerol (n-C14:0) transporter via facilitated diffusion (periplasm) (2AGPG140tipp)
   2-Acyl-sn-glycero-3-phosphoglycerol (n-C14:0) [periplasm] -> 2-Acyl-sn-glycero-3-phosphoglycerol (n-C14:0) [cytosol]

11. 2-Acyl-sn-glycero-3-phosphoglycerol (n-C14:1) transporter via facilitated diffusion (periplasm) (2AGPG141tipp)
   2-Acyl-sn-glycero-3-phosphoglycerol (n-C14:1) [periplasm] -> 2-Acyl-sn-glycero-3-phosphoglycerol (n-C14:1) [cytosol]

12. 2-Acyl-sn-glycero-3-phosphoglycerol (n-C16:0) transporter via facilitated diffusion (periplasm) (2AGPG160tipp)
   2-Acyl-sn-glycero-3-phosphoglycerol (n-C16:0) [periplasm] -> 2-Acyl-sn-glycero-3-phosphoglycerol (n-C16:0) [cytosol]

13. 2-Acyl-sn-glycero-3-phosphoglycerol (n-C16:1) transporter via facilitated diffusion (periplasm) (2AGPG161tipp)
   2-Acyl-sn-glycero-3-phosphoglycerol (n-C16:1) [periplasm] -> 2-Acyl-sn-glycero-3-phosphoglycerol (n-C16:1) [cytosol]

14. 2-Acyl-sn-glycero-3-phosphoglycerol (n-C18:0) transporter via facilitated diffusion (periplasm) (2AGPG180tipp)
   2-Acyl-sn-glycero-3-phosphoglycerol (n-C18:0) [periplasm] -> 2-Acyl-sn-glycero-3-phosphoglycerol (n-C18:0) [cytosol]

15. 2-Acyl-sn-glycero-3-phosphoglycerol (n-C18:1) transporter via facilitated diffusion (periplasm) (2AGPG181tipp)
   2-Acyl-sn-glycero-3-phosphoglycerol (n-C18:1) [periplasm] -> 2-Acyl-sn-glycero-3-phosphoglycerol (n-C18:1) [cytosol]

16. D Glycerate 2 phosphate phosphate antiporter periplasm (2PGt6pp)
   Phosphate [cytosol] + D-Glycerate 2-phosphate [periplasm] -> D-Glycerate 2-phosphate [cytosol] + Phosphate [periplasm]

17. H+/Isovalerate symport (periplasm) (3MBt2pp)
   H+ [periplasm] + 3-Methylbutanoic acid [periplasm] -> H+ [cytosol] + 3-Methylbutanoic acid [cytosol]
   Genes: WP_027967713.1

18. Na+/Isovalerate symport (periplasm) (3MBt4pp)
   Sodium [periplasm] + 3-Methylbutanoic acid [periplasm] -> Sodium [cytosol] + 3-Methylbutanoic acid [cytosol]
   Genes: WP_027967713.1

19. 3 Phospho D glycerate phosphate antiporter periplasm (3PGt6pp)
   Phosphate [cytosol] + 3-Phospho-D-glycerate [periplasm] -> 3-Phospho-D-glycerate [cytosol] + Phosphate [periplasm]

20. 4 hydroxyphenylacetate transport in via proton symport periplasm (4HOXPACt2pp)
   H+ [periplasm] + 4-Hydroxyphenylacetate [periplasm] -> H+ [cytosol] + 4-Hydroxyphenylacetate [cytosol]

21. 4-hydroxy-L-threonine transport (4HTHRtrpp)
   H+ [periplasm] + 4-Hydroxy-L-threonine [periplasm] <-> 4-Hydroxy-L-threonine [cytosol] + H+ [cytosol]

22. Acetoacetate transport via proton symport  (periplasm) (ACACt2pp)
   Acetoacetate [periplasm] + H+ [periplasm] <-> Acetoacetate [cytosol] + H+ [cytosol]
   Genes: WP_027965762.1

23. Acetaldehyde reversible transport (periplasm) (ACALDtpp)
   Acetaldehyde [periplasm] <-> Acetaldehyde [cytosol]
   Genes: none (spontaneous)

24. Cisaconitate transport periplasm (ACONCtupp)
   Cis-Aconitate [periplasm] -> Cis-Aconitate [cytosol]

25. O-Acetyl-L-serine export via facilitated transport (ACSERtpp)
   O-Acetyl-L-serine [cytosol] -> O-Acetyl-L-serine [periplasm]
   Genes: WP_027967394.1 or WP_084155710.1

26. Acetate reversible transport via proton symport (periplasm) (ACt2rpp)
   Acetate [periplasm] + H+ [periplasm] <-> Acetate [cytosol] + H+ [cytosol]
   Genes: WP_027967713.1

27. Na+/Acetate symport (periplasm) (ACt4pp)
   Acetate [periplasm] + Sodium [periplasm] <-> Acetate [cytosol] + Sodium [cytosol]
   Genes: WP_027967713.1

28. Adenine transport via proton symport (reversible) (periplasm) (ADEt2rpp)
   Adenine [periplasm] + H+ [periplasm] <-> Adenine [cytosol] + H+ [cytosol]
   Genes: WP_035572728.1

29. D-alanyl-D-alanine (DalaDala) transport via ABC system (periplasm) (ALAALAabcpp)
   ATP [cytosol] + H2O [cytosol] + D-Alanyl-D-alanine [periplasm] -> ADP [cytosol] + D-Alanyl-D-alanine [cytosol] + H+ [cytosol] + Phosphate [cytosol]
   Genes: WP_027966878.1 and WP_027966879.1 and WP_027966880.1 and WP_027966881.1 and WP_084155809.1

30. L-alanine transport in via proton symport (periplasm) (ALAt2pp)
   L-Alanine [periplasm] + H+ [periplasm] -> L-Alanine [cytosol] + H+ [cytosol]

31. L-asparagine reversible transport via proton symport (periplasm) (ASNt2rpp)
   L-Asparagine [periplasm] + H+ [periplasm] <-> L-Asparagine [cytosol] + H+ [cytosol]

32. Arsenite transporter via sodium antiport (periplasm) (ASO3t4pp)
   Arsenite [cytosol] + Sodium [periplasm] -> Sodium [cytosol] + Arsenite [periplasm]
   Genes: WP_027967669.1

33. L-aspartate transport in via proton symport (periplasm) (ASPt2pp)
   L-Aspartate [periplasm] + H+ [periplasm] -> L-Aspartate [cytosol] + H+ [cytosol]
   Genes: WP_027965586.1

34. Butanesulfonate transport via ABC system (periplasm) (BUTSO3abcpp)
   ATP [cytosol] + H2O [cytosol] + Butanesulfonate [periplasm] -> ADP [cytosol] + Butanesulfonate [cytosol] + H+ [cytosol] + Phosphate [cytosol]

35. Butyrate transport via proton symport, reversible (periplasm) (BUTt2rpp)
   Butyrate (n-C4:0) [periplasm] + H+ [periplasm] <-> Butyrate (n-C4:0) [cytosol] + H+ [cytosol]
   Genes: WP_027965762.1 or WP_027967713.1

36. Butyrate transport via sodium symport (periplasm) (BUTt4pp)
   Butyrate (n-C4:0) [periplasm] + Sodium [periplasm] -> Butyrate (n-C4:0) [cytosol] + Sodium [cytosol]
   Genes: WP_027967713.1

37. L-Cysteinylglycine (Cys-Gly) transport via ABC system (periplasm) (CGLYabcpp)
   ATP [cytosol] + H2O [cytosol] + Cys-Gly [periplasm] -> ADP [cytosol] + Cys-Gly [cytosol] + H+ [cytosol] + Phosphate [cytosol]
   Genes: WP_027966878.1 and WP_027966879.1 and WP_027966880.1 and WP_027966881.1 and WP_084155809.1

38. Choline transport via ABC system (periplasm) (CHLabcpp)
   ATP [cytosol] + H2O [cytosol] + Choline [periplasm] -> ADP [cytosol] + Choline [cytosol] + H+ [cytosol] + Phosphate [cytosol]
   Genes: WP_027966942.1 and WP_027966943.1 and WP_027966944.1 and WP_051234152.1

39. Choline transport via proton symport (periplasm) (CHLt2pp)
   Choline [periplasm] + H+ [periplasm] -> Choline [cytosol] + H+ [cytosol]
   Genes: WP_027966038.1

40. Chitobiose transport via PEP:Pyr PTS (periplasm) (CHTBSptspp)
   Phosphoenolpyruvate [cytosol] + N,N'-diacetylchitobiose [periplasm] -> Diacetylchitobiose-6-phosphate [cytosol] + Pyruvate [cytosol]
   Genes: WP_027967216.1

41. Pyruvate reversible transport via proton symport (periplasm) (PYRt2rpp)
   H+ [periplasm] + Pyruvate [periplasm] <-> H+ [cytosol] + Pyruvate [cytosol]
   Genes: WP_027967713.1

42. CO2 transporter via diffusion (periplasm) (CO2tpp)
   CO2 [periplasm] <-> CO2 [cytosol]
   Genes: none (spontaneous)

43. Cytosine transport in via proton symport (periplasm) (CSNt2pp)
   Cytosine [periplasm] + H+ [periplasm] -> Cytosine [cytosol] + H+ [cytosol]

44. Cyanate transport via proton symport (periplasm) (CYNTt2pp)
   Cyanate [periplasm] + H+ [periplasm] -> Cyanate [cytosol] + H+ [cytosol]
   Genes: WP_051234146.1

45. Cytidine transport in via proton symport (periplasm) (CYTDt2pp)
   Cytidine [periplasm] + H+ [periplasm] <-> Cytidine [cytosol] + H+ [cytosol]

46. D-arabinose transport via proton antiport (periplasm) (DARBt3ipp)
   H+ [periplasm] + D Arabinose [cytosol] -> H+ [cytosol] + D Arabinose [periplasm]

47. Deoxy D ribose transport via proton symport periplasm (DRIBtpp)
   H+ [periplasm] + Deoxyribose [periplasm] <-> H+ [cytosol] + Deoxyribose [cytosol]

48. Ethanol reversible transport via diffusion (periplasm) (ETOHtrpp)
   Ethanol [periplasm] <-> Ethanol [cytosol]
   Genes: none (spontaneous)

49. Fatty-acid--CoA ligase (isobutanoate transport via vectoral Co-A coupling) (FACOAL40It2pp)
   ATP [cytosol] + Coenzyme A [cytosol] + H+ [periplasm] + Isobutyrate [periplasm] -> AMP [cytosol] + H+ [cytosol] + Diphosphate [cytosol] + Isobutyryl-CoA [cytosol]

50. Formaldehyde transport via diffusion (periplasm) (FALDtpp)
   Formaldehyde [periplasm] <-> Formaldehyde [cytosol]
   Genes: none (spontaneous)

51. Iron (II) transport via ABC system (GTP) (periplasm) (FE2Gabcpp)
   GTP [cytosol] + H2O [cytosol] + Fe2+ [periplasm] -> Fe2+ [cytosol] + GDP [cytosol] + H+ [cytosol] + Phosphate [cytosol]
   Genes: WP_027967540.1

52. Iron (III) transport via ABC system (GTP) (periplasm) (FE3Gabcpp)
   GTP [cytosol] + H2O [cytosol] + Fe3+ [periplasm] -> Fe3+ [cytosol] + GDP [cytosol] + H+ [cytosol] + Phosphate [cytosol]
   Genes: WP_027967540.1

53. Enterochelin transport (secretion) (FEENTERtpp)
   Enterochelin [cytosol] + H+ [periplasm] -> H+ [cytosol] + Enterochelin [periplasm]

54. Formamide transport (FOAMtrpp)
   Formamide [cytosol] <-> Formamide [periplasm]

55. Sn-glycerol-3-phosphocholine transport via ABC system (periplasm) (G3PCabcpp)
   ATP [cytosol] + H2O [cytosol] + Sn-Glycero-3-phosphocholine [periplasm] -> ADP [cytosol] + Sn-Glycero-3-phosphocholine [cytosol] + H+ [cytosol] + Phosphate [cytosol]
   Genes: WP_027965715.1 and WP_027965716.1 and WP_027965717.1 and WP_027965718.1

56. Sn-glycerol-3-phosphoethanolamine transport via ABC system (periplasm) (G3PEabcpp)
   ATP [cytosol] + H2O [cytosol] + Sn-Glycero-3-phosphoethanolamine [periplasm] -> ADP [cytosol] + Sn-Glycero-3-phosphoethanolamine [cytosol] + H+ [cytosol] + Phosphate [cytosol]
   Genes: WP_027965715.1 and WP_027965716.1 and WP_027965717.1 and WP_027965718.1

57. Sn-glycerol-3-phosphoglycerol transport via ABC system (periplasm) (G3PGabcpp)
   ATP [cytosol] + H2O [cytosol] + Glycerophosphoglycerol [periplasm] -> ADP [cytosol] + Glycerophosphoglycerol [cytosol] + H+ [cytosol] + Phosphate [cytosol]
   Genes: WP_027965715.1 and WP_027965716.1 and WP_027965717.1 and WP_027965718.1

58. Sn-glycerol-3-phosphoethanolamine transport via ABC system (periplasm) (G3PIabcpp)
   ATP [cytosol] + H2O [cytosol] + Sn-Glycero-3-phospho-1-inositol [periplasm] -> ADP [cytosol] + Sn-Glycero-3-phospho-1-inositol [cytosol] + H+ [cytosol] + Phosphate [cytosol]
   Genes: WP_027965715.1 and WP_027965716.1 and WP_027965717.1 and WP_027965718.1

59. Sn-glycerol-3-phosphoserine transport via ABC system (periplasm) (G3PSabcpp)
   ATP [cytosol] + H2O [cytosol] + Glycerophosphoserine [periplasm] -> ADP [cytosol] + Glycerophosphoserine [cytosol] + H+ [cytosol] + Phosphate [cytosol]
   Genes: WP_027965715.1 and WP_027965716.1 and WP_027965717.1 and WP_027965718.1

60. D-galactonate transport via proton symport (periplasm) (GALCTNt2pp)
   D-Galactonate [periplasm] + H+ [periplasm] -> D-Galactonate [cytosol] + H+ [cytosol]

61. D-glucuronate transport via proton symport, reversible (periplasm) (GLCURt2rpp)
   D-Glucuronate [periplasm] + H+ [periplasm] <-> D-Glucuronate [cytosol] + H+ [cytosol]

62. L-glutamine transport via ABC system (periplasm) (GLNabcpp), EC 3.6.3.21
   ATP [cytosol] + H2O [cytosol] + L-Glutamine [periplasm] -> ADP [cytosol] + L-Glutamine [cytosol] + H+ [cytosol] + Phosphate [cytosol]
   Genes: (WP_027965665.1 and WP_027965666.1 and WP_027966419.1) or (WP_027965665.1 and WP_027965666.1 and WP_035572233.1)

63. 4-aminobutyrate/glutamate antiport (periplasm) (GLUABUTt7pp)
   4-Aminobutanoate [cytosol] + L-Glutamate [periplasm] <-> L-Glutamate [cytosol] + 4-Aminobutanoate [periplasm]
   Genes: WP_027967437.1

64. L-glutamate transport via proton symport, reversible (periplasm) (GLUt2rpp)
   L-Glutamate [periplasm] + H+ [periplasm] <-> L-Glutamate [cytosol] + H+ [cytosol]
   Genes: WP_027965586.1

65. Glycine betaine transport via ABC system (periplasm) (GLYBabcpp)
   ATP [cytosol] + H2O [cytosol] + Glycine betaine [periplasm] -> ADP [cytosol] + Glycine betaine [cytosol] + H+ [cytosol] + Phosphate [cytosol]
   Genes: (WP_027966942.1 and WP_051234152.1) or (WP_027966942.1 and WP_027966943.1 and WP_027966944.1 and WP_051234152.1)

66. Sn-Glycerol 2-phosphate transport via ABC system (periplasm) (GLYC2Pabcpp)
   ATP [cytosol] + H2O [cytosol] + Glycerol 2-phosphate [periplasm] -> ADP [cytosol] + Glycerol 2-phosphate [cytosol] + H+ [cytosol] + Phosphate [cytosol]
   Genes: WP_027965715.1 and WP_027965716.1 and WP_027965717.1 and WP_027965718.1

67. Sn-Glycerol 3-phosphate transport via ABC system (periplasm) (GLYC3Pabcpp), EC 3.6.3.20
   ATP [cytosol] + H2O [cytosol] + Glycerol 3-phosphate [periplasm] -> ADP [cytosol] + Glycerol 3-phosphate [cytosol] + H+ [cytosol] + Phosphate [cytosol]
   Genes: WP_027965715.1 and WP_027965716.1 and WP_027965717.1 and WP_027965718.1

68. Glycerol transport via channel (periplasm) (GLYCtpp)
   Glycerol [cytosol] <-> Glycerol [periplasm]
   Genes: none (spontaneous)

69. Glycine transport in via proton symport (periplasm) (GLYt2pp)
   Glycine [periplasm] + H+ [periplasm] -> Glycine [cytosol] + H+ [cytosol]

70. Glutathione export via ABC system (cytoplasm to periplasm) (GTHRDabc2pp)
   ATP [cytosol] + Reduced glutathione [cytosol] + H2O [cytosol] -> ADP [cytosol] + H+ [cytosol] + Phosphate [cytosol] + Reduced glutathione [periplasm]
   Genes: WP_027966781.1 and WP_027966782.1

71. H2O transport via diffusion (periplasm) (H2Otpp)
   H2O [periplasm] <-> H2O [cytosol]
   Genes: WP_035572386.1 (can also be spontaneous)

72. H2s transport (periplasm) (H2St1pp)
   Hydrogen sulfide [cytosol] -> Hydrogen sulfide [periplasm]
   Genes: none (spontaneous)

73. Hexanoate transport via proton symport, reversible (periplasm) (HEXt2rpp)
   H+ [periplasm] + Hexanoate (n-C6:0) [periplasm] <-> H+ [cytosol] + Hexanoate (n-C6:0) [cytosol]
   Genes: WP_027965762.1

74. L-homoserineserine efflux via proton symport (HOMt2pp)
   L-Homoserine [cytosol] + H+ [periplasm] -> H+ [cytosol] + L-Homoserine [periplasm]
   Genes: WP_027966058.1

75. ICITt kt (ICITt_kt)
   H+ [periplasm] + Isocitrate [periplasm] <-> H+ [cytosol] + Isocitrate [cytosol]

76. Indole transport via proton symport, irreversible (periplasm) (INDOLEt2pp)
   H+ [cytosol] + Indole [cytosol] -> H+ [periplasm] + Indole [periplasm]
   Genes: WP_035573049.1 or (WP_027967513.1 and WP_035573049.1) or (WP_027967513.1 and WP_035573049.1 and WP_051234251.1)

77. L-alanyl-D-glutamate transport in via proton symport (periplasm) (LALADGLUtpp)
   L-alanine-D-glutamate [periplasm] + H+ [periplasm] -> L-alanine-D-glutamate [cytosol] + H+ [cytosol]
   Genes: WP_027966353.1

78. L-alanyl-L-glutamate transport in via proton symport (periplasm) (LALALGLUtpp)
   L-alanine-L-glutamate [periplasm] + H+ [periplasm] -> L-alanine-L-glutamate [cytosol] + H+ [cytosol]
   Genes: WP_027966353.1

79. Lipoate transport via proton symport (periplasm) (LIPOt2pp)
   H+ [periplasm] + Lipoate [periplasm] -> H+ [cytosol] + Lipoate [cytosol]

80. L-lactate reversible transport via proton symport (periplasm) (L_LACt2rpp)
   H+ [periplasm] + L-Lactate [periplasm] <-> H+ [cytosol] + L-Lactate [cytosol]

81. Methanol reversible transport via diffusion (periplasm) (MEOHtrpp)
   Methanol [periplasm] <-> Methanol [cytosol]
   Genes: none (spontaneous)

82. L-methionine transport via ABC system (periplasm) (METabcpp)
   ATP [cytosol] + H2O [cytosol] + L-Methionine [periplasm] -> ADP [cytosol] + H+ [cytosol] + L-Methionine [cytosol] + Phosphate [cytosol]
   Genes: (WP_027966733.1 and WP_027966734.1) or (WP_027966729.1 and WP_027966733.1 and WP_027966734.1)

83. Methanesulfonate transport via ABC system (periplasm) (MSO3abcpp)
   ATP [cytosol] + H2O [cytosol] + Methanesulfonate [periplasm] -> ADP [cytosol] + H+ [cytosol] + Methanesulfonate [cytosol] + Phosphate [cytosol]

84. Nicotinic acid transport via proton symport  periplasm (NACt1pp)
   H+ [periplasm] + Nicotinate [periplasm] -> H+ [cytosol] + Nicotinate [cytosol]

85. NMN permease (periplasm) (NMNPtpp)
   NMN [periplasm] -> NMN [cytosol]

86. Oxaloacetate transport via proton symport 2 H  periplasm (OAAt2_2pp)
   2 H+ [periplasm] + Oxaloacetate [periplasm] -> 2 H+ [cytosol] + Oxaloacetate [cytosol]

87. Ornithine transport via ABC system (periplasm) (ORNabcpp), EC 3.6.3.21
   ATP [cytosol] + H2O [cytosol] + Ornithine [periplasm] -> ADP [cytosol] + H+ [cytosol] + Ornithine [cytosol] + Phosphate [cytosol]
   Genes: (WP_027967359.1 and WP_027967690.1 and WP_084155905.1) or (WP_027967358.1 and WP_027967359.1 and WP_027967360.1 and WP_027967361.1) or (WP_027967358.1 and WP_027967360.1 and WP_027967361.1 and WP_084155907.1) or (WP_027967358.1 and WP_027967361.1 and WP_027967690.1 and WP_084155907.1)

88. Oxalate:Formate antiporter (periplasm) (OXFOt4pp)
   Formate [cytosol] + Oxalate [periplasm] <-> Oxalate [cytosol] + Formate [periplasm]

89. Phosphatidate transport via ABC system (n-C12:0, periplasm) (PA120abcpp)
   ATP [cytosol] + H2O [cytosol] + 1,2-didodecanoyl-sn-glycerol 3-phosphate [cytosol] -> ADP [cytosol] + H+ [cytosol] + Phosphate [cytosol] + 1,2-didodecanoyl-sn-glycerol 3-phosphate [periplasm]
   Genes: WP_027966323.1

90. Phosphatidate transport via ABC system (n-C14:0, periplasm) (PA140abcpp)
   ATP [cytosol] + H2O [cytosol] + 1,2-ditetradecanoyl-sn-glycerol 3-phosphate [cytosol] -> ADP [cytosol] + H+ [cytosol] + Phosphate [cytosol] + 1,2-ditetradecanoyl-sn-glycerol 3-phosphate [periplasm]
   Genes: WP_027966323.1

91. Phosphatidate transport via ABC system (n-C14:1, periplasm) (PA141abcpp)
   ATP [cytosol] + H2O [cytosol] + 1,2-ditetradec-7-enoyl-sn-glycerol 3-phosphate [cytosol] -> ADP [cytosol] + H+ [cytosol] + Phosphate [cytosol] + 1,2-ditetradec-7-enoyl-sn-glycerol 3-phosphate [periplasm]
   Genes: WP_027966323.1

92. Phosphatidate transport via ABC system (n-C16:0, periplasm) (PA160abcpp)
   ATP [cytosol] + H2O [cytosol] + 1,2-dihexadecanoyl-sn-glycerol 3-phosphate [cytosol] -> ADP [cytosol] + H+ [cytosol] + Phosphate [cytosol] + 1,2-dihexadecanoyl-sn-glycerol 3-phosphate [periplasm]
   Genes: WP_027966323.1

93. Phosphatidate transport via ABC system (n-C16:1, periplasm) (PA161abcpp)
   ATP [cytosol] + H2O [cytosol] + 1,2-dihexadec-9-enoyl-sn-glycerol 3-phosphate [cytosol] -> ADP [cytosol] + H+ [cytosol] + Phosphate [cytosol] + 1,2-dihexadec-9-enoyl-sn-glycerol 3-phosphate [periplasm]
   Genes: WP_027966323.1

94. Phosphatidate transport via ABC system (n-C18:0, periplasm) (PA180abcpp)
   ATP [cytosol] + H2O [cytosol] + 1,2-dioctadecanoyl-sn-glycerol 3-phosphate [cytosol] -> ADP [cytosol] + H+ [cytosol] + Phosphate [cytosol] + 1,2-dioctadecanoyl-sn-glycerol 3-phosphate [periplasm]
   Genes: WP_027966323.1

95. Phosphatidate transport via ABC system (n-C18:1, periplasm) (PA181abcpp)
   ATP [cytosol] + H2O [cytosol] + 1,2-dioctadec-11-enoyl-sn-glycerol 3-phosphate [cytosol] -> ADP [cytosol] + H+ [cytosol] + Phosphate [cytosol] + 1,2-dioctadec-11-enoyl-sn-glycerol 3-phosphate [periplasm]
   Genes: WP_027966323.1

96. Phenylacetic acid transport via sodium symport MSF (PACt3)
   Sodium [periplasm] + Phenylacetic acid [periplasm] <-> Sodium [cytosol] + Phenylacetic acid [cytosol]

97. Phosphatidylethanolamine transport via ABC system (n-C12:0, periplasm) (PE120abcpp)
   ATP [cytosol] + H2O [cytosol] + Phosphatidylethanolamine (didodecanoyl, n-C12:0) [cytosol] -> ADP [cytosol] + H+ [cytosol] + Phosphate [cytosol] + Phosphatidylethanolamine (didodecanoyl, n-C12:0) [periplasm]
   Genes: WP_027966323.1 or WP_051234034.1

98. Phosphatidylethanolamine transport via ABC system (n-C14:0, periplasm) (PE140abcpp)
   ATP [cytosol] + H2O [cytosol] + Phosphatidylethanolamine (ditetradecanoyl, n-C14:0) [cytosol] -> ADP [cytosol] + H+ [cytosol] + Phosphate [cytosol] + Phosphatidylethanolamine (ditetradecanoyl, n-C14:0) [periplasm]
   Genes: WP_027966323.1

99. Phosphatidylethanolamine transport via ABC system (n-C14:1, periplasm) (PE141abcpp)
   ATP [cytosol] + H2O [cytosol] + Phosphatidylethanolamine (ditetradec-7-enoyl, n-C14:1) [cytosol] -> ADP [cytosol] + H+ [cytosol] + Phosphate [cytosol] + Phosphatidylethanolamine (ditetradec-7-enoyl, n-C14:1) [periplasm]
   Genes: WP_027966323.1

100. Phosphatidylethanolamine transport via ABC system (n-C16:0, periplasm) (PE160abcpp)
   ATP [cytosol] + H2O [cytosol] + Phosphatidylethanolamine (dihexadecanoyl, n-C16:0) [cytosol] -> ADP [cytosol] + H+ [cytosol] + Phosphate [cytosol] + Phosphatidylethanolamine (dihexadecanoyl, n-C16:0) [periplasm]
   Genes: WP_027966323.1 or WP_051234034.1

101. Phosphatidylethanolamine transport via ABC system (n-C16:1, periplasm) (PE161abcpp)
   ATP [cytosol] + H2O [cytosol] + Phosphatidylethanolamine (dihexadec-9enoyl, n-C16:1) [cytosol] -> ADP [cytosol] + H+ [cytosol] + Phosphate [cytosol] + Phosphatidylethanolamine (dihexadec-9enoyl, n-C16:1) [periplasm]
   Genes: WP_027966323.1 or WP_051234034.1

102. Phosphatidylethanolamine transport via ABC system (n-C18:0, periplasm) (PE180abcpp)
   ATP [cytosol] + H2O [cytosol] + Phosphatidylethanolamine (dioctadecanoyl, n-C18:0) [cytosol] -> ADP [cytosol] + H+ [cytosol] + Phosphate [cytosol] + Phosphatidylethanolamine (dioctadecanoyl, n-C18:0) [periplasm]
   Genes: WP_027966323.1 or WP_051234034.1

103. Phosphatidylethanolamine transport via ABC system (n-C18:1, periplasm) (PE181abcpp)
   ATP [cytosol] + H2O [cytosol] + Phosphatidylethanolamine (dioctadec-11-enoyl, n-C18:1) [cytosol] -> ADP [cytosol] + H+ [cytosol] + Phosphate [cytosol] + Phosphatidylethanolamine (dioctadec-11-enoyl, n-C18:1) [periplasm]
   Genes: WP_027966323.1 or WP_051234034.1

104. Phosphatidylglycerol transport via ABC system (n-C12:0, periplasm) (PG120abcpp)
   ATP [cytosol] + H2O [cytosol] + Phosphatidylglycerol (didodecanoyl, n-C12:0) [cytosol] -> ADP [cytosol] + H+ [cytosol] + Phosphate [cytosol] + Phosphatidylglycerol (didodecanoyl, n-C12:0) [periplasm]
   Genes: WP_027966323.1

105. Phosphatidylglycerol transport via ABC system (n-C14:0, periplasm) (PG140abcpp)
   ATP [cytosol] + H2O [cytosol] + Phosphatidylglycerol (ditetradecanoyl, n-C14:0) [cytosol] -> ADP [cytosol] + H+ [cytosol] + Phosphate [cytosol] + Phosphatidylglycerol (ditetradecanoyl, n-C14:0) [periplasm]
   Genes: WP_027966323.1

106. Phosphatidylglycerol transport via ABC system (n-C14:1, periplasm) (PG141abcpp)
   ATP [cytosol] + H2O [cytosol] + Phosphatidylglycerol (ditetradec-7-enoyl, n-C14:1) [cytosol] -> ADP [cytosol] + H+ [cytosol] + Phosphate [cytosol] + Phosphatidylglycerol (ditetradec-7-enoyl, n-C14:1) [periplasm]
   Genes: WP_027966323.1

107. Phosphatidylglycerol transport via ABC system (n-C16:0, periplasm) (PG160abcpp)
   ATP [cytosol] + H2O [cytosol] + Phosphatidylglycerol (dihexadecanoyl, n-C16:0) [cytosol] -> ADP [cytosol] + H+ [cytosol] + Phosphate [cytosol] + Phosphatidylglycerol (dihexadecanoyl, n-C16:0) [periplasm]
   Genes: WP_027966323.1

108. Phosphatidylglycerol transport via ABC system (n-C16:1, periplasm) (PG161abcpp)
   ATP [cytosol] + H2O [cytosol] + Phosphatidylglycerol (dihexadec-9-enoyl, n-C16:1) [cytosol] -> ADP [cytosol] + H+ [cytosol] + Phosphate [cytosol] + Phosphatidylglycerol (dihexadec-9-enoyl, n-C16:1) [periplasm]
   Genes: WP_027966323.1

109. Phosphatidylglycerol transport via ABC system (n-C18:0, periplasm) (PG180abcpp)
   ATP [cytosol] + H2O [cytosol] + Phosphatidylglycerol (dioctadecanoyl, n-C18:0) [cytosol] -> ADP [cytosol] + H+ [cytosol] + Phosphate [cytosol] + Phosphatidylglycerol (dioctadecanoyl, n-C18:0) [periplasm]
   Genes: WP_027966323.1

110. Phosphatidylglycerol transport via ABC system (n-C18:1, periplasm) (PG181abcpp)
   ATP [cytosol] + H2O [cytosol] + Phosphatidylglycerol (dioctadec-11-enoyl, n-C18:1) [cytosol] -> ADP [cytosol] + H+ [cytosol] + Phosphate [cytosol] + Phosphatidylglycerol (dioctadec-11-enoyl, n-C18:1) [periplasm]
   Genes: WP_027966323.1

111. Phosphatidylglycerophosphate transport via ABC system (n-C12:0, periplasm) (PGP120abcpp)
   ATP [cytosol] + H2O [cytosol] + Phosphatidylglycerophosphate (didodecanoyl, n-C12:0) [cytosol] -> ADP [cytosol] + H+ [cytosol] + Phosphate [cytosol] + Phosphatidylglycerophosphate (didodecanoyl, n-C12:0) [periplasm]
   Genes: WP_027966323.1 or WP_051234034.1

112. Phosphatidylglycerophosphate transport via ABC system (n-C14:0, periplasm) (PGP140abcpp)
   ATP [cytosol] + H2O [cytosol] + Phosphatidylglycerophosphate (ditetradecanoyl, n-C14:0) [cytosol] -> ADP [cytosol] + H+ [cytosol] + Phosphate [cytosol] + Phosphatidylglycerophosphate (ditetradecanoyl, n-C14:0) [periplasm]
   Genes: WP_027966323.1

113. Phosphatidylglycerophosphate transport via ABC system (n-C14:1, periplasm) (PGP141abcpp)
   ATP [cytosol] + H2O [cytosol] + Phosphatidylglycerophosphate (ditetradec-7-enoyl, n-C14:1) [cytosol] -> ADP [cytosol] + H+ [cytosol] + Phosphate [cytosol] + Phosphatidylglycerophosphate (ditetradec-7-enoyl, n-C14:1) [periplasm]
   Genes: WP_027966323.1

114. Phosphatidylglycerophosphate transport via ABC system (n-C16:0, periplasm) (PGP160abcpp)
   ATP [cytosol] + H2O [cytosol] + Phosphatidylglycerophosphate (dihexadecanoyl, n-C16:0) [cytosol] -> ADP [cytosol] + H+ [cytosol] + Phosphate [cytosol] + Phosphatidylglycerophosphate (dihexadecanoyl, n-C16:0) [periplasm]
   Genes: WP_027966323.1 or WP_051234034.1

115. Phosphatidylglycerophosphate transport via ABC system (n-C16:1, periplasm) (PGP161abcpp)
   ATP [cytosol] + H2O [cytosol] + Phosphatidylglycerophosphate (dihexadec-9-enoyl, n-C16:1) [cytosol] -> ADP [cytosol] + H+ [cytosol] + Phosphate [cytosol] + Phosphatidylglycerophosphate (dihexadec-9-enoyl, n-C16:1) [periplasm]
   Genes: WP_027966323.1 or WP_051234034.1

116. Phosphatidylglycerophosphate transport via ABC system (n-C18:0, periplasm) (PGP180abcpp)
   ATP [cytosol] + H2O [cytosol] + Phosphatidylglycerophosphate (dioctadecanoyl, n-C18:0) [cytosol] -> ADP [cytosol] + H+ [cytosol] + Phosphate [cytosol] + Phosphatidylglycerophosphate (dioctadecanoyl, n-C18:0) [periplasm]
   Genes: WP_027966323.1 or WP_051234034.1

117. Phosphatidylglycerophosphate transport via ABC system (n-C18:1, periplasm) (PGP181abcpp)
   ATP [cytosol] + H2O [cytosol] + Phosphatidylglycerophosphate (dioctadec-11-enoyl, n-C18:1) [cytosol] -> ADP [cytosol] + H+ [cytosol] + Phosphate [cytosol] + Phosphatidylglycerophosphate (dioctadec-11-enoyl, n-C18:1) [periplasm]
   Genes: WP_027966323.1 or WP_051234034.1

118. Protoheme transport via ABC system (periplasm) (PHEMEabcpp), EC 3.6.3.41
   ATP [cytosol] + H2O [cytosol] + Protoheme [cytosol] -> ADP [cytosol] + H+ [cytosol] + Phosphate [cytosol] + Protoheme [periplasm]
   Genes: (WP_027965940.1 and WP_027965942.1 and WP_035572395.1) or (WP_027966053.1 and WP_027966054.1 and WP_027966055.1)

119. Pantothenate sodium symporter (periplasm) (PNTOt4pp)
   Sodium [periplasm] + (R)-Pantothenate [periplasm] -> Sodium [cytosol] + (R)-Pantothenate [cytosol]
   Genes: WP_027966732.1

120. H+/Propionate symporter (periplasm) (PPAt2pp)
   H+ [periplasm] + Propionate (n-C3:0) [periplasm] -> H+ [cytosol] + Propionate (n-C3:0) [cytosol]
   Genes: WP_027967713.1

121. Na+/Propionate symporter (periplasm) (PPAt4pp)
   Sodium [periplasm] + Propionate (n-C3:0) [periplasm] -> Sodium [cytosol] + Propionate (n-C3:0) [cytosol]
   Genes: WP_027967019.1 or WP_027967713.1

122. Propanol transport in via proton symport (periplasm) (PPOHt2pp)
   H+ [periplasm] + 1-Propanol [periplasm] -> H+ [cytosol] + 1-Propanol [cytosol]

123. L-Prolinylglycine (Pro-Gly) transport via ABC system (periplasm) (PROGLYabcpp)
   ATP [cytosol] + H2O [cytosol] + L-Prolinylglycine [periplasm] -> ADP [cytosol] + H+ [cytosol] + Phosphate [cytosol] + L-Prolinylglycine [cytosol]
   Genes: WP_027966878.1 and WP_027966879.1 and WP_027966880.1 and WP_027966881.1 and WP_084155809.1

124. Na+/Proline-L symporter (periplasm) (PROt4pp)
   Sodium [periplasm] + L-Proline [periplasm] -> Sodium [cytosol] + L-Proline [cytosol]
   Genes: WP_027967019.1

125. Putrescine transport via ABC system (periplasm) (PTRCabcpp), EC 3.6.3.31
   ATP [cytosol] + H2O [cytosol] + Putrescine [periplasm] -> ADP [cytosol] + H+ [cytosol] + Phosphate [cytosol] + Putrescine [cytosol]
   Genes: WP_084155943.1

126. Pyridoxamine import (PYDAMtpp)
   Pyridoxamine [periplasm] -> Pyridoxamine [cytosol]

127. Pyridoxine import (PYDXNtpp)
   Pyridoxine [periplasm] -> Pyridoxine [cytosol]

128. Pyruvate transport via sodium symport (PYRt4pp)
   Sodium [periplasm] + Pyruvate [periplasm] -> Sodium [cytosol] + Pyruvate [cytosol]
   Genes: WP_027967713.1

129. Salmochelin S4 transport via ABC system periplasm (SALCHS4abcpp)
   ATP [cytosol] + H2O [cytosol] + Salmochelin-S4 [cytosol] -> ADP [cytosol] + H+ [cytosol] + Phosphate [cytosol] + Salmochelin-S4 [periplasm]

130. Succinate transport via proton symport (2 H) (periplasm) (SUCCt2_2pp)
   2 H+ [periplasm] + Succinate [periplasm] -> 2 H+ [cytosol] + Succinate [cytosol]

131. Sucrose transport via PEP:Pyr  (periplasm) (SUCptspp)
   Phosphoenolpyruvate [cytosol] + Sucrose [periplasm] -> Pyruvate [cytosol] + Sucrose 6-phosphate [cytosol]

132. Taurine transport via ABC system (periplasm) (TAURabcpp), EC 3.6.3.36
   ATP [cytosol] + H2O [cytosol] + Taurine [periplasm] -> ADP [cytosol] + H+ [cytosol] + Phosphate [cytosol] + Taurine [cytosol]

133. Thiamine transport via ABC system (periplasm) (THMabcpp)
   ATP [cytosol] + H2O [cytosol] + Thiamin [periplasm] -> ADP [cytosol] + H+ [cytosol] + Phosphate [cytosol] + Thiamin [cytosol]

134. Thymidine transport in via proton symport (periplasm) (THMDt2pp)
   H+ [periplasm] + Thymidine [periplasm] <-> H+ [cytosol] + Thymidine [cytosol]

135. L-threonine efflux transport via proton antiport (periplasm) (THRt2pp)
   L-Threonine [cytosol] + H+ [periplasm] -> H+ [cytosol] + L-Threonine [periplasm]
   Genes: WP_027967473.1

136. UHBZ1t LPAREN pp RPAREN (UHBZ1t_pp)
   H+ [periplasm] + 4-Hydroxybenzoate [periplasm] <-> 4-Hydroxybenzoate [cytosol] + H+ [cytosol]
   Genes: WP_027967135.1

137. Urea transport via facilitate diffusion (periplasm) (UREAtpp)
   Urea [periplasm] <-> Urea [cytosol]

138. L-xylulose transport in via proton symport (periplasm) (XYLUt2pp)
   H+ [periplasm] + L-Xylulose [periplasm] -> H+ [cytosol] + L-Xylulose [cytosol]
   Genes: (WP_027967174.1 and WP_027967396.1 and WP_027967397.1) or (WP_027967395.1 and WP_027967396.1 and WP_027967397.1)

139. L-arginine transport via ABC system (periplasm) (ARGabcpp), EC 3.6.3.21
   ATP [cytosol] + H2O [cytosol] + L-Arginine [periplasm] -> ADP [cytosol] + L-Arginine [cytosol] + H+ [cytosol] + Phosphate [cytosol]
   Genes: (WP_027967359.1 and WP_027967690.1 and WP_084155905.1) or (WP_027967358.1 and WP_027967359.1 and WP_027967360.1 and WP_027967361.1) or (WP_027967358.1 and WP_027967360.1 and WP_027967361.1 and WP_084155907.1) or (WP_027967358.1 and WP_027967361.1 and WP_027967690.1 and WP_084155907.1)

140. L-arginine transport out via proton antiport (cytoplasm to periplasm) (ARGt3pp)
   L-Arginine [cytosol] + H+ [periplasm] -> H+ [cytosol] + L-Arginine [periplasm]
   Genes: WP_027967693.1

141. Arsenate reversible transport via symport (periplasm) (ASO4rt2rpp)
   H+ [periplasm] + Arsenate [periplasm] <-> Arsenate [cytosol] + H+ [cytosol]

142. Arsenate transporter via sodium antiport (periplasm) (ASO4t4pp)
   Arsenate [cytosol] + Sodium [periplasm] -> Sodium [cytosol] + Arsenate [periplasm]
   Genes: WP_027967669.1

143. L-cysteine export via ABC system (cytoplasm to periplasm) (CYSabc2pp), EC 3.6.3.21
   ATP [cytosol] + L-Cysteine [cytosol] + H2O [cytosol] -> ADP [cytosol] + H+ [cytosol] + Phosphate [cytosol] + L-Cysteine [periplasm]
   Genes: WP_027966781.1 and WP_027966782.1

144. L-cysteine uptake via ABC system (periplasm) (CYSabcpp), EC 3.6.3.21
   ATP [cytosol] + H2O [cytosol] + L-Cysteine [periplasm] -> ADP [cytosol] + L-Cysteine [cytosol] + H+ [cytosol] + Phosphate [cytosol]
   Genes: WP_027967022.1 and WP_027967023.1 and WP_051234118.1

145. L-cysteine export via facilitated transport (CYStpp)
   L-Cysteine [cytosol] -> L-Cysteine [periplasm]
   Genes: WP_027967394.1 or WP_084155710.1

146. L-lysine transport via ABC system (periplasm) (LYSabcpp), EC 3.6.3.21
   ATP [cytosol] + H2O [cytosol] + L-Lysine [periplasm] -> ADP [cytosol] + H+ [cytosol] + L-Lysine [cytosol] + Phosphate [cytosol]
   Genes: (WP_027967359.1 and WP_027967690.1 and WP_084155905.1) or (WP_027967358.1 and WP_027967359.1 and WP_027967360.1 and WP_027967361.1) or (WP_027967358.1 and WP_027967360.1 and WP_027967361.1 and WP_084155907.1) or (WP_027967358.1 and WP_027967361.1 and WP_027967690.1 and WP_084155907.1)

147. L-lysine transport out via proton antiport (cytoplasm to periplasm) (LYSt3pp)
   L-Lysine [cytosol] + H+ [periplasm] -> H+ [cytosol] + L-Lysine [periplasm]
   Genes: WP_027967472.1 or WP_027967693.1

Genes: WP_027967713.1, WP_027965762.1, WP_027967394.1, WP_084155710.1, WP_035572728.1, WP_027966878.1, WP_027966879.1, WP_027966880.1, WP_027966881.1, WP_084155809.1, WP_027967359.1, WP_027967690.1, WP_084155905.1, WP_027967358.1, WP_027967360.1, WP_027967361.1, WP_084155907.1, WP_027967693.1, WP_027967669.1, WP_027965586.1, WP_027966942.1, WP_027966943.1, WP_027966944.1, WP_051234152.1, WP_027966038.1, WP_027967216.1, WP_051234146.1, WP_027966781.1, WP_027966782.1, WP_027967022.1, WP_027967023.1, WP_051234118.1, WP_027967540.1, WP_027965715.1, WP_027965716.1, WP_027965717.1, WP_027965718.1, WP_027965665.1, WP_027965666.1, WP_027966419.1, WP_035572233.1, WP_027967437.1, WP_035572386.1, WP_027966058.1, WP_035573049.1, WP_027967513.1, WP_051234251.1, WP_027966353.1, WP_027967472.1, WP_027966733.1, WP_027966734.1, WP_027966729.1, WP_027966323.1, WP_051234034.1, WP_027965940.1, WP_027965942.1, WP_035572395.1, WP_027966053.1, WP_027966054.1, WP_027966055.1, WP_027966732.1, WP_027967019.1, WP_084155943.1, WP_027967473.1, WP_027967135.1, WP_027967174.1, WP_027967396.1, WP_027967397.1, WP_027967395.1